Styrene degradation - Microbacterium testaceum
KEGG pathway mts00643
Organism: Microbacterium testaceum (Prokaryotes > Bacteria > Actinomycetota > Microbacterium)
The steps and any description are KEGG's general ones. This genome's genes are matched to them by orthology.
Class: Metabolism > Xenobiotics biodegradation and metabolism

Reactions:
  Acrylamide => Acrylic acid. Acrylic acid + Ammonia <=> Acrylamide + H2O (R05551, EC 3.5.1.4). Catalysed by amidase: MTES_2597.
  3-Vinylcatechol => 2-Hydroxy-6-oxoocta-2,4,7-trienoate. 3-Vinylcatechol + Oxygen <=> 2-Hydroxy-6-oxoocta-2,4,7-trienoate (R05404, EC 1.13.11.2). Catalysed by catechol 2,3-dioxygenase: MTES_1743; catechol 2,3-dioxygenase: MTES_1563.
  2-Phenylacetamide => Phenylacetic acid. 2-Phenylacetamide + H2O <=> Phenylacetic acid + Ammonia (R02540, EC 3.5.1.4). Catalysed by amidase: MTES_2597.

Other genes on the map:
  MTES_0194: Asp-tRNAAsn/Glu-tRNAGln amidotransferase
  MTES_0424: Asp-tRNAAsn/Glu-tRNAGln amidotransferase
  MTES_1327: Asp-tRNAAsn/Glu-tRNAGln amidotransferase
  MTES_1848: Asp-tRNAAsn/Glu-tRNAGln amidotransferase
  MTES_2396: Asp-tRNAAsn/Glu-tRNAGln amidotransferase
